One subsystem of AGORA2 Mobiluncus curtisii subsp holmesii ATCC 35242, a genome-scale metabolic model of Mobiluncus curtisii subsp holmesii ATCC 35242, version 2.01: 4 reactions and 5 genes.
Reactions are grouped by the subsystem they have in other AGORA2 strains.

1. Retinol Dehydrogenase (All-Trans), EC 1.1.1.1, 1.1.1.105
   NAD+ + All-trans-Retinol <-> H+ + NADH + All-trans-Retinal  (cytoplasm)
   Genes: HMPREF0576_RS08895 or WP_004011443.1

2. Retinol Isomerase (11-Cis), EC 5.2.1.7
   All-trans-Retinol <-> 11-cis-retinol  (cytoplasm)
   Genes: WP_004010716.1

3. Long-Chain-Alcohol O-Fatty-Acyltransferase, EC 2.3.1.75, 2.3.1.76, 2.3.1.135
   Palmitoyl-CoA (n-C16:0CoA) + 11-cis-retinol <-> 11-Cis-Retinyl-Palmitate + CoA  (cytoplasm)
   Genes: WP_004010374.1 or HMPREF0576_RS01195

4. Acyl-CoA:retinol O-acyltransferase
   Acyl coenzyme A + All-trans-Retinol <-> Retinyl Ester + CoA + H+  (cytoplasm)
   Genes: WP_004010374.1 or HMPREF0576_RS01195

Genes: WP_004010374.1, HMPREF0576_RS01195, HMPREF0576_RS08895, WP_004011443.1, WP_004010716.1

Subsystem: Vitamin A metabolism